# O-Antigen nucleotide sugar biosynthesis - Glutamicibacter ectropisis
KEGG pathway gey00541
Organism: Glutamicibacter ectropisis (Prokaryotes > Bacteria > Actinomycetota > Glutamicibacter)
Derived from the reference map by orthology, which does not show that the pathway is active here.
Only part of this genome's gene assignments is listed here.
Class: Metabolism > Glycan biosynthesis and metabolism

dTDP-L-Rha biosynthesis, Glc-1P => dTDP-L-Rha (module M00793, complete in this genome):
1. D-Glucose 1-phosphate => dTDP-glucose. dTTP + D-Glucose 1-phosphate <=> Diphosphate + dTDP-glucose (R02328, EC 2.7.7.24). Catalysed by glucose-1-phosphate thymidylyltransferase: rfbA (QMQ05_06785).
2. dTDP-glucose => dTDP-4-oxo-6-deoxy-D-glucose. dTDP-glucose <=> dTDP-4-oxo-6-deoxy-D-glucose + H2O (R06513, EC 4.2.1.46). Catalysed by dTDP-glucose 4,6-dehydratase: rfbB (QMQ05_06790).
3. dTDP-4-oxo-6-deoxy-D-glucose <=> dTDP-4-dehydro-beta-L-rhamnose (R06514, EC 5.1.3.13). Catalysed by dTDP-4-dehydrorhamnose 3,5-epimerase/reductase: rfbD (QMQ05_06795).
4. dTDP-4-dehydro-beta-L-rhamnose => dTDP-L-rhamnose. dTDP-L-rhamnose + NADP+ <=> dTDP-4-dehydro-beta-L-rhamnose + NADPH + H+ (R02777, EC 1.1.1.133). Catalysed by dTDP-4-dehydrorhamnose 3,5-epimerase/reductase: rfbD.

Further reactions:
* UDP-glucose => UDP-glucuronate. UDP-glucose + H2O + 2 NAD+ <=> UDP-glucuronate + 2 NADH + 2 H+ (R00286, EC 1.1.1.22). Catalysed by UDPglucose 6-dehydrogenase: QMQ05_11440.
* UDP-N-acetyl-alpha-D-glucosamine <=> UDP-N-acetyl-D-mannosamine (R00420, EC 5.1.3.14). Catalysed by UDP-N-acetylglucosamine 2-epimerase (non-hydrolysing): wecB (QMQ05_07005).
* D-Glucose 1-phosphate <=> UDP-glucose. UTP + D-Glucose 1-phosphate <=> Diphosphate + UDP-glucose (R00289, EC 2.7.7.9). Catalysed by UTP--glucose-1-phosphate uridylyltransferase: galU (QMQ05_07155).
* N-Acetyl-alpha-D-glucosamine 1-phosphate => UDP-N-acetyl-alpha-D-glucosamine. UTP + N-Acetyl-alpha-D-glucosamine 1-phosphate <=> Diphosphate + UDP-N-acetyl-alpha-D-glucosamine (R00416, EC 2.7.7.23). Catalysed by bifunctional UDP-N-acetylglucosamine pyrophosphorylase / glucosamine-1-phosphate N-acetyltransferase: glmU (QMQ05_03835).

Modules complete in this genome:
* dTDP-L-Rha biosynthesis, Glc-1P => dTDP-L-Rha (M00793)
* UDP-ManNAcA biosynthesis, UDP-GlcNAc => UDP-ManNAcA (M01014)
